Clusters of the STRING functional association network
Organism: Triticum urartu

Mixed, incl. Etioplast, and Cell death in response to oxidative stress: TRIUR3_34729, TRIUR3_33980, TRIUR3_09068, TRIUR3_30053, TRIUR3_29081, T1M0B6_TRIUA, T1MCF1_TRIUA
Proteolipid membrane potential modulator, and Guanylate-binding protein, N-terminal: TRIUR3_26507, TRIUR3_26506, TRIUR3_09669, TRIUR3_12928, TRIUR3_27326, TRIUR3_19978
Proteasome-activating activity, and DEUBAD domain: TRIUR3_05822, TRIUR3_12144, TRIUR3_19282, TRIUR3_12417, TRIUR3_21902, TRIUR3_29407
Mixed, incl. Mitochondrion distribution, and Mitochondrial function, CLU-N-term: TRIUR3_14403, TRIUR3_06233, TRIUR3_24290, T1MTZ2_TRIUA, T1NQH2_TRIUA
Mostly uncharacterized, incl. Photosystem II assembly, and Protein CURVATURE THYLAKOID 1: TRIUR3_02659, TRIUR3_22172, TRIUR3_30292, TRIUR3_03209, TRIUR3_21408, TRIUR3_29075, TRIUR3_07382, TRIUR3_21704, TRIUR3_23910, TRIUR3_30489, TRIUR3_03262, TRIUR3_11710, TRIUR3_22384, TRIUR3_09163, TRIUR3_19412, TRIUR3_21038, TRIUR3_10523, TRIUR3_12806, TRIUR3_21454, TRIUR3_14340, TRIUR3_05970, TRIUR3_21998, TRIUR3_11524, TRIUR3_03101, TRIUR3_15467, TRIUR3_32322, TRIUR3_18172, TRIUR3_03050, TRIUR3_08491, TRIUR3_21348, TRIUR3_09836, TRIUR3_28855, TRIUR3_29486, TRIUR3_01566, TRIUR3_01900, TRIUR3_03225, TRIUR3_23252, TRIUR3_05942, TRIUR3_26425, TRIUR3_12708, TRIUR3_31726, TRIUR3_21449, TRIUR3_05696, TRIUR3_21349, TRIUR3_09837, TRIUR3_12498, T1LZB6_TRIUA, T1M7S0_TRIUA, T1MPH6_TRIUA, T1MTL9_TRIUA, T1MUX3_TRIUA, T1MVL6_TRIUA, T1NCY6_TRIUA
Mixed, incl. Photosystem II assembly, and Protein CURVATURE THYLAKOID 1: TRIUR3_22172, TRIUR3_03209, TRIUR3_21408, TRIUR3_29075, TRIUR3_21704, TRIUR3_23910, TRIUR3_09163, TRIUR3_19412, TRIUR3_21038, TRIUR3_10523, TRIUR3_21454, TRIUR3_05970, TRIUR3_21998, TRIUR3_11524, TRIUR3_03101, TRIUR3_32322, TRIUR3_08491, TRIUR3_21348, TRIUR3_03225, TRIUR3_23252, TRIUR3_26425, TRIUR3_21449, TRIUR3_21349, TRIUR3_12498, T1M7S0_TRIUA, T1MUX3_TRIUA, T1NCY6_TRIUA
Mixed, incl. Protein CURVATURE THYLAKOID 1, and Protein CHAPERONE-LIKE PROTEIN OF POR1-like: TRIUR3_03209, TRIUR3_21408, TRIUR3_21704, TRIUR3_09163, TRIUR3_19412, TRIUR3_21038, TRIUR3_10523, TRIUR3_05970, TRIUR3_21998, TRIUR3_03225, TRIUR3_23252, TRIUR3_26425, TRIUR3_12498, T1M7S0_TRIUA, T1MUX3_TRIUA, T1NCY6_TRIUA
Mixed, incl. Protein CHAPERONE-LIKE PROTEIN OF POR1-like , and Protein transport by the Tat complex: TRIUR3_03209, TRIUR3_21704, TRIUR3_10523, TRIUR3_21998, TRIUR3_26425, TRIUR3_12498, T1M7S0_TRIUA, T1NCY6_TRIUA
Mixed, incl. Protein of unknown function DUF3531: TRIUR3_09163, TRIUR3_19412, TRIUR3_21038, TRIUR3_05970, T1MUX3_TRIUA
Photosystem II assembly, and Photosystem stoichiometry adjustment: TRIUR3_22172, TRIUR3_29075, TRIUR3_23910, TRIUR3_21454, TRIUR3_11524, TRIUR3_03101, TRIUR3_32322, TRIUR3_08491, TRIUR3_21348, TRIUR3_21449
Photosystem II assembly, and Thylakoid membrane organization: TRIUR3_23910, TRIUR3_11524, TRIUR3_03101, TRIUR3_32322, TRIUR3_21449
Mostly uncharacterized, incl. Cytochrome b6f complex assembly, and Type II CAAX prenyl endopeptidase Rce1-like: TRIUR3_02659, TRIUR3_30292, TRIUR3_07382, TRIUR3_30489, TRIUR3_03262, TRIUR3_11710, TRIUR3_22384, TRIUR3_12806, TRIUR3_14340, TRIUR3_15467, TRIUR3_18172, TRIUR3_03050, TRIUR3_09836, TRIUR3_28855, TRIUR3_29486, TRIUR3_01566, TRIUR3_01900, TRIUR3_05942, TRIUR3_12708, TRIUR3_31726, TRIUR3_05696, TRIUR3_09837, T1LZB6_TRIUA, T1MPH6_TRIUA, T1MTL9_TRIUA, T1MVL6_TRIUA
Mixed, incl. Cytochrome b6f complex assembly, and Plastid translation: TRIUR3_02659, TRIUR3_30292, TRIUR3_07382, TRIUR3_03262, TRIUR3_22384, TRIUR3_12806, TRIUR3_15467, TRIUR3_03050, TRIUR3_09836, TRIUR3_05942, TRIUR3_12708, TRIUR3_31726, T1LZB6_TRIUA, T1MTL9_TRIUA, T1MVL6_TRIUA
Mixed, incl. poly(U) RNA binding, and Heteropolysaccharide binding: TRIUR3_30292, TRIUR3_22384, TRIUR3_15467, TRIUR3_03050, TRIUR3_05942, T1LZB6_TRIUA, T1MTL9_TRIUA
Type II CAAX prenyl endopeptidase Rce1-like, and Mog1/PsbP, alpha/beta/alpha sandwich: TRIUR3_30489, TRIUR3_18172, TRIUR3_01566, TRIUR3_01900, TRIUR3_09837, T1MPH6_TRIUA
Metabolism of amine-derived hormones: TRIUR3_32379, TRIUR3_02561, TRIUR3_02567, TRIUR3_02566, TRIUR3_21357, TRIUR3_00623, TRIUR3_28490, TRIUR3_14813, TRIUR3_05506, TRIUR3_21356, TRIUR3_02564, TRIUR3_10772, TRIUR3_09835, TRIUR3_24134, TRIUR3_33973, TRIUR3_02562, TRIUR3_09367, TRIUR3_26577, TRIUR3_28006, TRIUR3_06107, TRIUR3_25115, TRIUR3_27095, TRIUR3_01932, TRIUR3_15053, TRIUR3_04491, TRIUR3_13099, TRIUR3_02740, TRIUR3_17348, TRIUR3_13199, T1LDT5_TRIUA, T1LIE8_TRIUA, T1LIE9_TRIUA, T1LL31_TRIUA, T1LVX7_TRIUA, T1MWW7_TRIUA, T1NE51_TRIUA, T1NUD1_TRIUA
Metabolism of amine-derived hormones: TRIUR3_32379, TRIUR3_02561, TRIUR3_02567, TRIUR3_02566, TRIUR3_21357, TRIUR3_00623, TRIUR3_28490, TRIUR3_05506, TRIUR3_21356, TRIUR3_10772, TRIUR3_09835, TRIUR3_24134, TRIUR3_33973, TRIUR3_02562, TRIUR3_09367, TRIUR3_26577, TRIUR3_28006, TRIUR3_06107, TRIUR3_25115, TRIUR3_27095, TRIUR3_01932, TRIUR3_15053, TRIUR3_02740, TRIUR3_17348, T1LDT5_TRIUA, T1LIE8_TRIUA, T1LIE9_TRIUA, T1LL31_TRIUA, T1MWW7_TRIUA, T1NE51_TRIUA, T1NUD1_TRIUA
O-methyltransferase domain: TRIUR3_32379, TRIUR3_02561, TRIUR3_02567, TRIUR3_02566, TRIUR3_21357, TRIUR3_00623, TRIUR3_28490, TRIUR3_21356, TRIUR3_10772, TRIUR3_09835, TRIUR3_24134, TRIUR3_33973, TRIUR3_02562, TRIUR3_09367, TRIUR3_26577, TRIUR3_28006, TRIUR3_06107, TRIUR3_25115, TRIUR3_27095, TRIUR3_15053, TRIUR3_17348, T1LDT5_TRIUA, T1LIE9_TRIUA, T1LL31_TRIUA, T1MWW7_TRIUA, T1NUD1_TRIUA
O-methyltransferase domain: TRIUR3_32379, TRIUR3_02561, TRIUR3_02567, TRIUR3_02566, TRIUR3_21357, TRIUR3_00623, TRIUR3_28490, TRIUR3_09835, TRIUR3_24134, TRIUR3_33973, TRIUR3_02562, TRIUR3_25115, TRIUR3_15053, TRIUR3_17348, T1LDT5_TRIUA, T1NUD1_TRIUA
O-methyltransferase domain: TRIUR3_02561, TRIUR3_02567, TRIUR3_02566, TRIUR3_28490, TRIUR3_09835, TRIUR3_24134, TRIUR3_33973, TRIUR3_25115, TRIUR3_17348, T1LDT5_TRIUA, T1NUD1_TRIUA
O-methyltransferase domain: TRIUR3_02561, TRIUR3_28490, TRIUR3_24134, TRIUR3_25115, T1LDT5_TRIUA, T1NUD1_TRIUA
Proteasome storage granule, and Nuclear proteasome complex: TRIUR3_17366, TRIUR3_22233, TRIUR3_01829, TRIUR3_16061, TRIUR3_13441
O-methyltransferase domain: TRIUR3_09367, TRIUR3_26577, TRIUR3_28006, TRIUR3_27095, T1MWW7_TRIUA
Maf-like protein, and Methyltransferase domain: TRIUR3_05506, TRIUR3_01932, TRIUR3_02740, T1LIE8_TRIUA, T1NE51_TRIUA
Mixed, incl. Maf-like protein, and Oxidoreductase activity, acting on paired donors, with incorporation or reduction of molecular oxygen, with 2-oxoglutarate as one donor, and the other dehydrogenated: TRIUR3_14813, TRIUR3_04491, TRIUR3_13099, TRIUR3_13199, T1LVX7_TRIUA
Mixed, incl. Lysine methyltransferase, and Methyltransferase domain: TRIUR3_13717, TRIUR3_12594, TRIUR3_33022, TRIUR3_09133, TRIUR3_10160, TRIUR3_08434, TRIUR3_09094, TRIUR3_12155, TRIUR3_23793, TRIUR3_23025, TRIUR3_10658, TRIUR3_12852, TRIUR3_09273, TRIUR3_20681, TRIUR3_22091, TRIUR3_12420, TRIUR3_19799, TRIUR3_00441, TRIUR3_20606, TRIUR3_02638, TRIUR3_19798, TRIUR3_19911, TRIUR3_33843, TRIUR3_22838, TRIUR3_00444, T1L947_TRIUA, T1L948_TRIUA, T1M053_TRIUA, T1MEJ4_TRIUA
Mixed, incl. Lysine methyltransferase, and Methyltransferase domain: TRIUR3_13717, TRIUR3_12594, TRIUR3_33022, TRIUR3_10160, TRIUR3_08434, TRIUR3_09094, TRIUR3_12155, TRIUR3_23793, TRIUR3_23025, TRIUR3_10658, TRIUR3_12852, TRIUR3_09273, TRIUR3_12420, TRIUR3_19799, TRIUR3_20606, TRIUR3_02638, TRIUR3_19798, TRIUR3_19911, TRIUR3_33843, T1L947_TRIUA, T1L948_TRIUA, T1M053_TRIUA, T1MEJ4_TRIUA
Lysine methyltransferase, and Domain of Kin17 curved DNA-binding protein: TRIUR3_13717, TRIUR3_12594, TRIUR3_10160, TRIUR3_08434, TRIUR3_09094, TRIUR3_10658, TRIUR3_12852, TRIUR3_09273, TRIUR3_02638, TRIUR3_33843, T1M053_TRIUA
Domain of Kin17 curved DNA-binding protein, and Lysine methyltransferase: TRIUR3_13717, TRIUR3_12594, TRIUR3_10160, TRIUR3_10658, T1M053_TRIUA
Mixed, incl. tRNA (guanine(37)-N(1))-methyltransferase activity, and Trm112-like: TRIUR3_12155, TRIUR3_23793, TRIUR3_12420, TRIUR3_19799, TRIUR3_19798, T1MEJ4_TRIUA
Proteasome subunit: TRIUR3_21364, TRIUR3_09922, TRIUR3_14979, TRIUR3_06606, TRIUR3_13637, TRIUR3_06882, TRIUR3_21531, TRIUR3_20161, T1MKQ3_TRIUA, T1N839_TRIUA
Mixed, incl. Late embryogenesis abundant (LEA) group 1 , and Arginine biosynthesis: TRIUR3_12299, TRIUR3_12298, TRIUR3_27230, TRIUR3_31302, TRIUR3_22087, TRIUR3_07263, TRIUR3_00706, TRIUR3_01973, TRIUR3_13576, TRIUR3_17300, TRIUR3_12297, TRIUR3_31753, TRIUR3_08299, TRIUR3_04413, TRIUR3_27352, TRIUR3_06010, TRIUR3_15510, TRIUR3_00737, TRIUR3_22815, TRIUR3_25565, TRIUR3_29694, TRIUR3_22814, TRIUR3_21396, TRIUR3_26563, TRIUR3_02049, TRIUR3_30020, TRIUR3_34799, TRIUR3_04889, TRIUR3_15493, TRIUR3_02613, TRIUR3_20993, TRIUR3_24891, TRIUR3_31296, TRIUR3_09102, TRIUR3_33165, TRIUR3_18770, TRIUR3_25200, TRIUR3_34035, TRIUR3_17539, T1LIY7_TRIUA, T1LPR6_TRIUA, T1LPR7_TRIUA, T1MFL8_TRIUA, T1MR90_TRIUA, T1NR70_TRIUA
Mixed, incl. Late embryogenesis abundant (LEA) group 1 , and DNAJ-containing protein, X-domain: TRIUR3_27230, TRIUR3_31302, TRIUR3_22087, TRIUR3_07263, TRIUR3_00706, TRIUR3_01973, TRIUR3_17300, TRIUR3_08299, TRIUR3_04413, TRIUR3_27352, TRIUR3_00737, TRIUR3_25565, TRIUR3_29694, TRIUR3_21396, TRIUR3_26563, TRIUR3_02049, TRIUR3_30020, TRIUR3_04889, TRIUR3_15493, TRIUR3_24891, TRIUR3_09102, TRIUR3_18770, TRIUR3_25200, TRIUR3_17539, T1LIY7_TRIUA, T1LPR6_TRIUA, T1LPR7_TRIUA, T1MR90_TRIUA
Mixed, incl. Late embryogenesis abundant (LEA) group 1 , and Late embryogenesis abundant protein: TRIUR3_27230, TRIUR3_22087, TRIUR3_07263, TRIUR3_08299, TRIUR3_27352, TRIUR3_25565, TRIUR3_29694, TRIUR3_26563, TRIUR3_02049, TRIUR3_04889, TRIUR3_15493, TRIUR3_24891, TRIUR3_09102, TRIUR3_18770, TRIUR3_17539, T1LIY7_TRIUA, T1LPR6_TRIUA, T1LPR7_TRIUA
Late embryogenesis abundant (LEA) group 1 , and Water Stress and Hypersensitive response: TRIUR3_27230, TRIUR3_07263, TRIUR3_08299, TRIUR3_26563, TRIUR3_02049, TRIUR3_15493, TRIUR3_24891, TRIUR3_09102, T1LPR6_TRIUA, T1LPR7_TRIUA
Late embryogenesis abundant (LEA) group 1 , and Positive regulation of response to water deprivation: TRIUR3_02049, TRIUR3_15493, TRIUR3_09102, T1LPR6_TRIUA, T1LPR7_TRIUA
Proteasome subunit A N-terminal signature  Add an annotation, and Proteasome beta-type subunit, conserved site: TRIUR3_21364, TRIUR3_09922, TRIUR3_13637, TRIUR3_21531, TRIUR3_20161
Mixed, incl. Late embryogenesis abundant protein, LEA_1 subgroup, and Mitochondrial carrier protein: TRIUR3_22087, TRIUR3_25565, TRIUR3_29694, TRIUR3_04889, TRIUR3_18770
Mixed, incl. DNAJ-containing protein, X-domain, and Response to symbiotic bacterium: TRIUR3_31302, TRIUR3_00706, TRIUR3_01973, TRIUR3_17300, TRIUR3_04413, TRIUR3_00737, TRIUR3_21396, TRIUR3_30020, TRIUR3_25200, T1MR90_TRIUA
Mixed, incl. Response to symbiotic bacterium, and Regulation of hydrogen peroxide biosynthetic process: TRIUR3_31302, TRIUR3_00706, TRIUR3_00737, TRIUR3_25200, T1MR90_TRIUA
